Organism: Tripterygium wilfordii
Source: MapMan bin assignment (PLAZA 5.0)

Genes assigned to this bin (4):
TWI31G0919, TWI74G0543, TWI75G1820, TWI77G0892

MapMan bin: Cellular respiration > oxidative phosphorylation > alternative NAD(P)H dehydrogenase activities > mitochondrial uncoupling protein (PUMP)
Identifier: 2.4.2.3
Parent bin: Cellular respiration > oxidative phosphorylation > alternative NAD(P)H dehydrogenase activities
